Pentose and glucuronate interconversions in Pseudomonas oleovorans MOIL14HWK12
Subsystem of AGORA2 Pseudomonas oleovorans MOIL14HWK12, a genome-scale metabolic model of Pseudomonas oleovorans MOIL14HWK12, version 2.01. It holds 16 reactions and 18 genes.
Reactions are grouped by the subsystem they have in other AGORA2 strains.

reaction | equation | compartment | EC | gene rule | PMID
2,5-dioxopentanoate:NADP+ 5-oxidoreductase | 2,5-Dioxopentanoate + H2O + NADP+ <=> 2-Oxoglutarate + 2 H+ + NADPH | cytoplasm | 1.2.1.3, 1.2.1.26 | g.206609.CDS.119 | -
arabinose-5-phosphate isomerase | D-ribulose 5-phosphate(2-) <=> D-Arabinose 5-phosphate | cytoplasm | 5.3.1.13 | g.206609.CDS.2920 | -
ATP:D-arabinose 5-phosphotransferase | D-Arabinose + ATP <=> ADP + D-Arabinose 5-phosphate + H+ | cytoplasm | - | g.206609.CDS.1353 | -
L-arabinitol:NADP oxidoreductase | L-arabinitol + NADP+ <=> L-arabinose + H+ + NADPH | cytoplasm | 1.1.1.21 | g.206609.CDS.1673 | -
L-arabinose isomerase | L-arabinose <=> L-Ribulose | cytoplasm | 5.3.1.4 | g.206609.CDS.2980 | -
altronate hydrolase | D-Altronate => 2-Dehydro-3-deoxy-D-gluconate + H2O | cytoplasm | 4.2.1.7 | g.206609.CDS.953 | -
2-dehydro-3-deoxygluconokinase | 2-Dehydro-3-deoxy-D-gluconate + ATP => 2-Dehydro-3-deoxy-D-gluconate 6-phosphate + ADP + H+ | cytoplasm | 2.7.1.178, 2.7.1.45 | g.206609.CDS.1127 | -
D ribose aldose ketose isomerase | D-ribose <=> D-ribulose | cytoplasm | - | g.206609.CDS.1756 | -
Mannonate oxidoreductase | D-Mannonate + NAD+ <=> D-Fructuronate + H+ + NADH | cytoplasm | 1.1.1.57 | g.206609.CDS.1196 | -
D-mannonate hydrolyase | D-Mannonate => 2-Dehydro-3-deoxy-D-gluconate + H2O | cytoplasm | 4.2.1.8 | g.206609.CDS.1857 | -
ATP:D-ribulose-5-phosphate 1-phosphotransferase | ATP + D-ribulose 5-phosphate(2-) <=> ADP + H+ + D-Ribulose 1,5-bisphosphate | cytoplasm | 2.7.1.19 | g.206609.CDS.1658 | -
L-ribulose-5-phosphate 3-epimerase | L-Ribulose 5-phosphate <=> L-Xylulose 5-phosphate | cytoplasm | - | g.206609.CDS.456 or g.206609.CDS.2693 | -
L-ribulose-phosphate 4-epimerase | L-Ribulose 5-phosphate <=> D-xylulose 5-phosphate(2-) | cytoplasm | 5.1.3.4 | - | -
UDPglucoseNAD+ oxidoreductase | H2O + 2 NAD+ + UDPglucose <=> 3 H+ + 2 NADH + UDP-D-glucuronate | cytoplasm | 1.1.1.22 | g.206609.CDS.2069 | -
xylose isomerase | aldehydo-D-xylose <=> D-xylulose | cytoplasm | 5.3.1.5 | g.206609.CDS.1164 or g.206609.CDS.117 or g.206609.CDS.957 | -
D-Xylonate hydro-lyase | D-Xylonate => 2-Dehydro-3-deoxy-D-xylonate + H2O | cytoplasm | 4.2.1.82 | g.206609.CDS.3204 or g.206609.CDS.3204 | -